Glyoxylate cycle in Nitratireductor aquibiodomus

Class: Carbohydrate metabolism. Proteins placed by automatic annotation (unreviewed entries).

Sub-pathway: (S)-malate from isocitrate
Step 2 of 2: malate synthase (EC 2.3.3.9). Genes: glcB (SAMN05216452_2673, A0A1H4L7G8)
  glyoxylate + acetyl-CoA + H2O = (S)-malate + CoA + H(+) [RHEA:18181]
